RNA biosynthesis > organelle machinery > RNA polymerase activities > plastid-encoded RNA polymerase (PEP) complex > essential co-factor components
Triticum dicoccoides, MapMan bin assignment (PLAZA 5.0)

Identifier: 15.6.1.2.2
Parent bin: RNA biosynthesis > organelle machinery > RNA polymerase activities > plastid-encoded RNA polymerase (PEP) complex
Child terms with annotated genes: RNA biosynthesis > organelle machinery > RNA polymerase activities > plastid-encoded RNA polymerase (PEP) complex > essential co-factor components > component PAP1/TAC3 (2); RNA biosynthesis > organelle machinery > RNA polymerase activities > plastid-encoded RNA polymerase (PEP) complex > essential co-factor components > component PAP10/TrxZ (2); RNA biosynthesis > organelle machinery > RNA polymerase activities > plastid-encoded RNA polymerase (PEP) complex > essential co-factor components > component PAP11/MURE (2); RNA biosynthesis > organelle machinery > RNA polymerase activities > plastid-encoded RNA polymerase (PEP) complex > essential co-factor components > component FLN2 (2); RNA biosynthesis > organelle machinery > RNA polymerase activities > plastid-encoded RNA polymerase (PEP) complex > essential co-factor components > component PAP2/TAC2 (2); RNA biosynthesis > organelle machinery > RNA polymerase activities > plastid-encoded RNA polymerase (PEP) complex > essential co-factor components > component PAP3/TAC10 (2); RNA biosynthesis > organelle machinery > RNA polymerase activities > plastid-encoded RNA polymerase (PEP) complex > essential co-factor components > component PAP5/TAC12 (2); RNA biosynthesis > organelle machinery > RNA polymerase activities > plastid-encoded RNA polymerase (PEP) complex > essential co-factor components > component PAP7/TAC14 (2); RNA biosynthesis > organelle machinery > RNA polymerase activities > plastid-encoded RNA polymerase (PEP) complex > essential co-factor components > component PAP8/TAC6 (2)

RNA biosynthesis > organelle machinery > RNA polymerase activities > plastid-encoded RNA polymerase (PEP) complex > essential co-factor components > component PAP1/TAC3 (2):
- TRIDC1AG022040
- TRIDC1BG026070

RNA biosynthesis > organelle machinery > RNA polymerase activities > plastid-encoded RNA polymerase (PEP) complex > essential co-factor components > component PAP10/TrxZ (2):
- LOC119295070 (thioredoxin-like protein CITRX, chloroplastic)
- TRIDC4AG037920

RNA biosynthesis > organelle machinery > RNA polymerase activities > plastid-encoded RNA polymerase (PEP) complex > essential co-factor components > component PAP11/MURE (2):
TRIDC1BG036880, TRIDC1AG031420

RNA biosynthesis > organelle machinery > RNA polymerase activities > plastid-encoded RNA polymerase (PEP) complex > essential co-factor components > component FLN2 (2):
- LOC119352700 (fructokinase-like 2, chloroplastic)
- LOC119353331 (fructokinase-like 2, chloroplastic)

RNA biosynthesis > organelle machinery > RNA polymerase activities > plastid-encoded RNA polymerase (PEP) complex > essential co-factor components > component PAP2/TAC2 (2):
- TRIDC5AG069280
- TRIDC5BG074740

RNA biosynthesis > organelle machinery > RNA polymerase activities > plastid-encoded RNA polymerase (PEP) complex > essential co-factor components > component PAP3/TAC10 (2):
- TRIDC3AG056120
- TRIDC3BG062790

RNA biosynthesis > organelle machinery > RNA polymerase activities > plastid-encoded RNA polymerase (PEP) complex > essential co-factor components > component PAP5/TAC12 (2):
- LOC119269134 (protein PLASTID TRANSCRIPTIONALLY ACTIVE 12, chloroplastic-like)
- LOC119277123 (protein PLASTID TRANSCRIPTIONALLY ACTIVE 12, chloroplastic-like)

RNA biosynthesis > organelle machinery > RNA polymerase activities > plastid-encoded RNA polymerase (PEP) complex > essential co-factor components > component PAP7/TAC14 (2):
TRIDC1BG072150 TRIDC1AG062830

RNA biosynthesis > organelle machinery > RNA polymerase activities > plastid-encoded RNA polymerase (PEP) complex > essential co-factor components > component PAP8/TAC6 (2):
- LOC119300967 (uncharacterized LOC119300967)
- TRIDC5BG026190
